Organism: Hordeum vulgare
Source: MapMan bin assignment (PLAZA 5.0)

Genes assigned to this bin (1):
- Horvu_MOREX_5H01G734100

MapMan bin: Coenzyme metabolism > coenzyme A biosynthesis > pantothenate biosynthesis > pantoate:beta-alanine ligase
Identifier: 7.4.1.2
Parent bin: Coenzyme metabolism > coenzyme A biosynthesis > pantothenate biosynthesis
